Photosynthesis > calvin cycle > ribulose-1,5-bisphosphat carboxylase/oxygenase (RuBisCo) activity > RuBisCo regulation > carboxy-D-arabinitol-1-phosphatase (CA1PP)
Chara braunii, MapMan bin assignment (PLAZA 5.0)

Identifier: 1.2.1.3.4
Parent bin: Photosynthesis > calvin cycle > ribulose-1,5-bisphosphat carboxylase/oxygenase (RuBisCo) activity > RuBisCo regulation

Genes assigned to this bin (1):
- CBR_g223
